Gluconeogenesis in Candidatus Ruthia magnifica str. Cm (Calyptogena magnifica)

Class: Carbohydrate biosynthesis. Proteins placed by automatic annotation (unreviewed entries).

Member: glucose-6-phosphate isomerase (EC 5.3.1.9). Genes: pgi (Rmag_0884, A1AXE2)
  alpha-D-glucose 6-phosphate = beta-D-fructose 6-phosphate [RHEA:11816]
